Organism: Corchorus capsularis
Source: CcapsularisCyc enzyme list, placed on PMN pathways by enzyme name (computationally predicted pathway/genome database)

Reaction steps:
1. stachyose + H2O => raffinose + α-D-galactopyranose (EC 3.2.1.22)
   no enzyme is linked to this step in the database
2. raffinose + H2O => α-D-galactopyranose + sucrose (EC 3.2.1)
   no enzyme is linked to this step in the database
3. α-D-galactopyranose + ATP => H+ + α-D-galactose 1-phosphate + ADP (EC 2.7.1.6)
   enzyme: galactokinase, encoded by CCACVL1_28614
   follows step 4
4. H+ + α-D-galactose 1-phosphate + UTP => UDP-α-D-galactose + diphosphate (EC 2.7.7.10, 2.7.7.64)
   enzyme: UDP-galactose pyrophosphorylase, encoded by CCACVL1_22890
   follows step 5
5. UDP-α-D-galactose <=> UDP-α-D-glucose (EC 5.1.3.2)
   enzyme: UDP-glucose 4-epimerase, encoded by CCACVL1_28614, CCACVL1_13434, CCACVL1_13659, CCACVL1_17291
6. UDP-α-D-glucose + α-D-galactose 1-phosphate => UDP-α-D-galactose + α-D-glucopyranose 1-phosphate (EC 2.7.7.12)
   no enzyme is linked to this step in the database
   follows step 3
7. α-D-glucopyranose 1-phosphate + UTP + H+ <=> UDP-α-D-glucose + diphosphate (EC 2.7.7.64, 2.7.7.9)
   no enzyme is linked to this step in the database
   follows step 5, 3

Genes (5): CCACVL1_28614, CCACVL1_22890, CCACVL1_13434, CCACVL1_13659, CCACVL1_17291

The pathway described above is: stachyose degradation

Identifier: PWY-6527
Pathway class: Sugar Degradation
Evidence in the reference record: computational

Summary (from the reference record of this pathway):
Translocation of raffinose and stachyose is pronounced in members of the Cucurbitaceae family. One of the photosynthetic products in Cucurbitaceae is translocated as raffinose and stachyose [PMID 12943544]. Galactose metabolism in fruits is poorly understood as compared to sucrose metabolism, Cucurbitaceae plants are excellent models to elucidate the various pathways of galactose metabolism, particularly those involved in fruit ripening [PMID 16829585]. This pathway describes the degradation of stachyose and raffinose and recruitment of α-D-galactose into the fruit sink where a series of enzymes phosphorylate them. Free galactose is not present in the sink tissues. The raffinose and stachyose oligosaccharides are first subjected to α-galactosidase activity, which release free galactose into the sink tissue. The pathway begins by the hydrolytic removal of α-D-galactose and is translocated into the fruit sink [PMID 16662141].
